A KEGG organism pathway
Organism: Thermomonas carbonis (Prokaryotes > Bacteria > other Gammaproteobacteria > Thermomonas)
Projected from a reference pathway through KEGG orthologs, so not all of it need apply to this organism.

[Reactions]
- D-Glucose 1-phosphate => dTDP-glucose. dTTP + D-Glucose 1-phosphate <=> Diphosphate + dTDP-glucose (R02328, EC 2.7.7.24). Catalysed by glucose-1-phosphate thymidylyltransferase: rfbA (H9L16_01055).
- dTDP-glucose => dTDP-4-oxo-6-deoxy-D-glucose. dTDP-glucose <=> dTDP-4-oxo-6-deoxy-D-glucose + H2O (R06513, EC 4.2.1.46). Catalysed by dTDP-glucose 4,6-dehydratase: rfbB (H9L16_01060).

The pathway described above: Acarbose and validamycin biosynthesis - Thermomonas carbonis
KEGG pathway tcn00525
Class: Metabolism > Biosynthesis of other secondary metabolites
